Organism: Candidatus Sodalis pierantonii str. SOPE. Proteins placed by automatic annotation (unreviewed entries).

Member: 4-hydroxybenzoate polyprenyltransferase (EC 2.5.1.39). Genes: ubiA (SOPEG_3656, W0HLU7)
  all-trans-octaprenyl diphosphate + 4-hydroxybenzoate = 4-hydroxy-3-(all-trans-octaprenyl)benzoate + diphosphate [RHEA:27782]
Member: 2-methoxy-6-polyprenyl-1,4-benzoquinol methylase (EC 2.1.1.201); demethylmenaquinone methyltransferase (EC 2.1.1.163). Genes: ubiE (SOPEG_3619, W0HQN7)
  a 2-methoxy-6-(all-trans-polyprenyl)benzene-1,4-diol + S-adenosyl-L-methionine = a 5-methoxy-2-methyl-3-(all-trans-polyprenyl)benzene-1,4-diol + S-adenosyl-L-homocysteine + H(+) [RHEA:28286]
  a 2-demethylmenaquinol + S-adenosyl-L-methionine = a menaquinol + S-adenosyl-L-homocysteine + H(+) [RHEA:42640]
Member: 4-hydroxy-3-polyprenylbenzoate decarboxylase (EC 4.1.1.98). Genes: ubiD (SOPEG_3612, W0HRJ1)
  a 4-hydroxy-3-(all-trans-polyprenyl)benzoate + H(+) = a 2-(all-trans-polyprenyl)phenol + CO2 [RHEA:41680]
Member: 3-demethylubiquinol 3-O-methyltransferase (EC 2.1.1.64); 2-polyprenyl-6-hydroxyphenol methylase (EC 2.1.1.222). Genes: ubiG (SOPEG_2811, W0HQ77)
  a 3-demethylubiquinol + S-adenosyl-L-methionine = a ubiquinol + S-adenosyl-L-homocysteine + H(+) [RHEA:44380]
  a 3-(all-trans-polyprenyl)benzene-1,2-diol + S-adenosyl-L-methionine = a 2-methoxy-6-(all-trans-polyprenyl)phenol + S-adenosyl-L-homocysteine + H(+) [RHEA:31411]
Other members. Genes: yigP (SOPEG_3618, W0HLR6), yqiC (SOPEG_1172, W0HLY3), yhbU (SOPEG_1306, W0HM62), visC (SOPEG_3900, W0HM86), ubiF (SOPEG_2006, W0HP35), ubiB (SOPEG_3617, W0HRJ5), ubiH (SOPEG_3899, W0HS13)

Pathway: ubiquinone biosynthesis (cofactor biosynthesis) in Candidatus Sodalis pierantonii str. SOPE.
